Organism: Desulfovibrio piger ATCC 29098
Category: Metabolite Pathway / Metabolic
Propagated by homology from SMP0000903

Reactions among these elements:
1. β-D-glucose 1-phosphate + Uridine triphosphate + Hydrogen Ion => Uridine diphosphate glucose + Pyrophosphate; enzyme: UTP--glucose-1-phosphate uridylyltransferase
2. Uridine diphosphate glucose + Galactose 1-phosphate <=> Uridine diphosphategalactose + Glucose 1-phosphate; enzyme: UDP-glucose 4-epimerase
3. Uridine diphosphategalactose => Uridine diphosphate glucose; enzyme: UDP-glucose 4-epimerase
4. Glucose 1-phosphate + Uridine triphosphate => Uridine diphosphate glucose + Pyrophosphate; enzyme: UTP--glucose-1-phosphate uridylyltransferase
5. α-D-Glucose <=> β-D-Glucose
6. β-D-glucose 1-phosphate => α-D-glucose-1-phosphate
7. α-D-glucose-1-phosphate + Uridine triphosphate + Hydrogen Ion => Pyrophosphate + Uridine diphosphate glucose; enzyme: UTP--glucose-1-phosphate uridylyltransferase
8. α-D-glucose-1-phosphate <=> Glucose 1-phosphate
9. β-D-glucose 1-phosphate <=> Glucose 1-phosphate
10. β-D-Glucose 6-phosphate => Glucose 6-phosphate

Proteins:
UTP--glucose-1-phosphate uridylyltransferase; UDP-glucose 4-epimerase

Genes in the diagram:
DESPIG_00391, DESPIG_02542, DESPIG_00407, ruvA, DESPIG_00732, DESPIG_00256, DESPIG_01242, galU, galE, DESPIG_01579, DESPIG_02345, DESPIG_02287

Compounds and other labels in the diagram:
Adenosine diphosphate; Adenosine triphosphate; D-Galactose; Galactose 1-phosphate; Gluconeogenesis; Glucose 1-phosphate; Glucose 6-phosphate; Hydrogen Ion; L-Malic acid; Protein; Pyrophosphate; Uridine diphosphategalactose; Uridine diphosphate glucose; Uridine triphosphate; Water; α-D-Glucose; α-D-glucose-1-phosphate; α-Lactose; β-D-Galactose; β-D-Glucose; β-D-glucose 1-phosphate; β-D-Glucose 6-phosphate

Summary:
The degradation of galactose, also known as Leloir pathway, requires 3 main enzymes once Beta-D-galactose has been converted to galactose through an Aldose-1-epimerase. These are: galactokinase , galactose-1-phosphate uridylyltransferase and UDP-glucose 4-epimerase. Beta-D-galactose can be uptaken from the environment through a galactose proton symporter. It can also be produced by lactose degradation involving a lactose permease to uptake lactose from the environment and a beta-galactosidase to turn lactose into Beta-D-galactose. Galactose is degraded through the following process: Beta-D-galactose is introduced into the cytoplasm through a galactose proton symporter, or it can be synthesized from an alpha lactose that is introduced into the cytoplasm through a lactose permease. Alpha lactose interacts with water through a beta-galactosidase resulting in a beta-D-glucose and beta-D-galactose. Beta-D-galactose is isomerized into D-galactose. D-Galactose undergoes phosphorylation through a galactokinase, hence producing galactose 1 phosphate. On the other side of the pathway, a gluose-1-phosphate (product of the interaction of alpha-D-glucose 6-phosphate with a phosphoglucomutase resulting in a alpha-D-glucose-1-phosphate, an isomer of Glucose 1-phosphate, or an isomer of Beta-D-glucose 1-phosphate) interacts with UTP and a hydrogen ion in order to produce a uridine diphosphate glucose. This is followed by the interaction of galactose-1-phosphate with an established amount of uridine diphosphate glucose through a galactose-1-phosphate uridylyltransferase, which in turn output a glucose-1-phosphate and a uridine diphosphate galactose. The glucose -1-phosphate is transformed into a uridine diphosphate glucose through UTP--glucose-1-phosphate uridylyltransferase. The product, uridine diphosphate glucose, can undergo a reversible reaction in which it can be turned into uridine diphosphategalactose through an UDP-glucose 4-epimerase, and so the cycle can keep going as long as more lactose or galactose is imported into the cell.

Pathway: Galactose Degradation/Leloir Pathway (SMP0438484)